Organism: Avicennia marina
Source: MapMan bin assignment (PLAZA 5.0)

Genes assigned to this bin (1):
- MSTRG.21750

MapMan bin: Cellular respiration > pyruvate oxidation > mitochondrial pyruvate dehydrogenase complex > dihydrolipoamide dehydrogenase component E3
Identifier: 2.2.1.3
Parent bin: Cellular respiration > pyruvate oxidation > mitochondrial pyruvate dehydrogenase complex
